UDP-α-D-galactose biosynthesis

Organism: Zea mays Ky21
Source: MaizeGDB_E2P2_Ky21 E2P2 pathway table (computationally predicted pathway/genome database)

Reaction steps:
1. UDP-α-D-glucose <=> UDP-α-D-galactose (EC 5.1.3.2; UDPGLUCEPIM-RXN)
   enzyme: UDP-glucose 4-epimerase, encoded by Zm00031ab017450, Zm00031ab044380, Zm00031ab102130, Zm00031ab321040, Zm00031ab322440, Zm00031ab332460

Genes (6): Zm00031ab017450, Zm00031ab044380, Zm00031ab102130, Zm00031ab321040, Zm00031ab322440, Zm00031ab332460

Identifier: PWY-7344
Synonyms: UDP-D-galactose biosynthesis
Pathway class: UDP-sugar Biosynthesis
Linked pathways: UDP-α-D-glucose -> UDP-α-D-glucose biosynthesis I
Evidence in the reference record: experimental

Summary (from the reference record of this pathway):
UDP-α-D-galactose is the activated form of D-galactopyranose. While it is often produced as an intermediate of galactose catabolism (see D-galactose degradation I (Leloir pathway)), this nucleotide sugar is also involved in the production of many types of polysaccharides, glycans, and glycoconjugates in both prokaryotes and eukaryotes. In prokaryotes, UDP-α-D-galactose is a common precursor for O-antigens and S-layer polysaccharides (see superpathway of UDP-glucose-derived O-antigen building blocks biosynthesis), protein glycosylation (see for example protein O-glycosylation (bacterial)) and cell wall polymers (see mycolyl-arabinogalactan-peptidoglycan complex biosynthesis). A few examples for eukaryotic polysaccharides whose biosynthesis requires UDP-α-D-galactose include xyloglucans (xyloglucan biosynthesis), glycolipids (galactolipid biosynthesis I), glycosaminoglycans (glycosaminoglycan-protein linkage region biosynthesis), glycoalkaloids (α-solanine/α-chaconine biosynthesis), fagopyritols (A series fagopyritols biosynthesis) and saponins (soybean saponin I biosynthesis).
